Cysteine Metabolism in Allochromatium vinosum DSM 180
Subsystem of EMBL GEMs Allochromatium vinosum DSM 180, a genome-scale metabolic model of Allochromatium vinosum DSM 180. It holds 10 reactions and 16 genes.
The model file names no subsystems; reactions are grouped by the subsystem or pathway that their identifiers have in BiGG, VMH, KEGG or MetaCyc, so a group may be only a fragment of its pathway.

- Cys-Gly + H2O → L-Cysteine + Glycine in the cytosol. Alanyl aminopeptidase (cys-gly) (EC 3.4.13.18), encoded by WP_012969862.1 or WP_012970239.1 or WP_012970830.1.
- ATP + GTP + H2O + Sulfate → Adenosine 5'-phosphosulfate + GDP + Phosphate + Diphosphate in the cytosol. Sulfate adenyltransferase (EC 2.7.7.4), encoded by WP_012971553.1 or (WP_012971630.1 and WP_012971631.1).
- Adenosine 5'-phosphosulfate + ATP → ADP + H+ + 3'-Phosphoadenylyl sulfate in the cytosol. Adenylyl-sulfate kinase (EC 2.7.1.25), encoded by WP_012970341.1 or WP_012970988.1 or (WP_012971630.1 and WP_012971631.1).
- 3'-Phosphoadenylyl sulfate + Reduced thioredoxin → 2 H+ + Adenosine 3',5'-bisphosphate + Sulfite + Oxidized thioredoxin in the cytosol. Phosphoadenylyl-sulfate reductase (thioredoxin) (EC 1.8.4.8), encoded by WP_012969831.1 or WP_012969921.1.
- H2O + Adenosine 3',5'-bisphosphate → AMP + Phosphate in the cytosol. 3',5'-bisphosphate nucleotidase (EC 3.1.3.7), no gene assigned.
- Glutaredoxin (reduced) + 3'-Phosphoadenylyl sulfate → Glutaredoxin (oxidized) + 2 H+ + Adenosine 3',5'-bisphosphate + Sulfite in the cytosol. Phosphoadenylyl-sulfate reductase (glutaredoxin) (EC 1.8.4.8), encoded by WP_012970238.1 or WP_012971115.1.
- Acetyl-CoA + L-Serine ⇌ O-Acetyl-L-serine + Coenzyme A in the cytosol. Serine O-acetyltransferase (EC 2.3.1.30), encoded by WP_012969966.1 or WP_012970085.1.
- O-Acetyl-L-serine + Hydrogen sulfide → Acetate + L-Cysteine + H+ in the cytosol. Cysteine synthase (EC 2.5.1.65), encoded by WP_012971419.1.
- O-Acetyl-L-serine + Thiosulfate → Acetate + S-Sulfo-L-cysteine in the cytosol. O-acetyl-L-serine sulfhydrylase (EC 2.5.1.47), encoded by WP_012971419.1 or WP_012972106.1.
- 2 Reduced glutathione + S-Sulfo-L-cysteine → L-Cysteine + Oxidized glutathione + H+ + Sulfite in the cytosol. S-sulfo-L-cysteine sulfite lyase, no gene assigned.

Genes: WP_012970341.1, WP_012970988.1, WP_012971630.1, WP_012971631.1, WP_012969862.1, WP_012970239.1, WP_012970830.1, WP_012971419.1, WP_012969831.1, WP_012969921.1, WP_012970238.1, WP_012971115.1, WP_012971553.1, WP_012969966.1, WP_012970085.1, WP_012972106.1